Folate biosynthesis in Desulfoglaeba alkanexedens ALDC

Genome GCF_005377625.1 (Thermodesulfobacteriota); 6 of 9 orthologous groups present.

- FolE2, GTP cyclohydrolase II (COG1469; EC 3.5.4.16): FDQ92_RS04820 (WP_137423525.1, 260 aa)
- NIF3, GTP cyclohydrolase II (COG0327; EC 3.5.4.16): FDQ92_RS03025 (WP_170180154.1, 274 aa)
- PhoA, Alkaline phosphatase (COG1785; EC 3.1.3.1): FDQ92_RS13955 (WP_211341292.1, 501 aa)
- FolK, 7,8-dihydro-6-hydroxymethylpterin-pyrophosphokinase (COG0801; EC 2.7.6.3): FDQ92_RS00970 (WP_137422862.1, 188 aa)
- FolP, Dihydropteroate synthase (COG0294; EC 2.5.1.15): FDQ92_RS12160 (WP_137425142.1, 289 aa)
- FolC, Folylpolyglutamate synthase/Dihydrofolate synthase (COG0285; EC 6.3.2.12;EC 6.3.2.17): FDQ92_RS10400 (WP_170180298.1, 432 aa)
Not found in this genome: FolE (COG0302), FolB (COG1539), FolA (COG0262)
